# Coenzyme metabolism > tetrahydrofolate metabolism > p-aminobenzoate biosynthesis > aminodeoxychorismate lyase

Organism: Arabidopsis thaliana
Source: MapMan bin assignment (MapMan store resource 532)

Genes assigned to this bin (1):
- ADCL (D-aminoacid aminotransferase-like PLP-dependent enzymes superfamily protein)

Identifier: 7.5.1.2
Parent bin: Coenzyme metabolism > tetrahydrofolate metabolism > p-aminobenzoate biosynthesis
